Cationic antimicrobial peptide (CAMP) resistance - Azonexus hydrophilus
KEGG pathway ahv01503
Organism: Azonexus hydrophilus (Prokaryotes > Bacteria > Betaproteobacteria > Azonexus)
Genes are placed on KEGG's reference pathway by orthology. The organism may not use every step.
Class: Human Diseases > Drug resistance: antimicrobial

Interactions and regulation (reference wiring, genes placed by orthology)
* Key: -> activation, -| inhibition, => induced expression, =| repressed expression, --- binding, -+- dissociation, ..> indirect effect, -/- lost interaction, ... state change.
* Polymyxin B (INN)/Colistin (INN) -> AADV58_14250 [parS]
* AADV58_06990 [acrA]/AADV58_07740 [acrA] --- AADV58_05400 [acrB]/AADV58_06995 [acrB]/AADV58_07735 [acrB]
* the complex of AADV58_06990 [acrA]/AADV58_07740 [acrA] + AADV58_05400 [acrB]/AADV58_06995 [acrB]/AADV58_07735 [acrB] --- AADV58_02905 [tolC]/AADV58_11165 [tolC]/AADV58_13145 [tolC]
* lpxA -> KDO2-lipid A

Genes
* AADV58_14250: ATP-binding protein [K18072; EC 2.7.13.3]
* AADV58_01395: N-acetylmuramoyl-L-alanine amidase [K01448; EC 3.5.1.28]
* AADV58_13770: N-acetylmuramoyl-L-alanine amidase [K01448; EC 3.5.1.28]
* AADV58_09685: DegQ family serine endoprotease [K04771; EC 3.4.21.107]
* AADV58_12410: Do family serine endopeptidase [K04771; EC 3.4.21.107]
* AADV58_03145: thiol:disulfide interchange protein DsbA/DsbL [K03673; EC 1.8.4.15]
* AADV58_14495: peptidylprolyl isomerase [K03767; EC 5.2.1.8]
* AADV58_06990: efflux RND transporter periplasmic adaptor subunit [K03585]
* AADV58_07740: efflux RND transporter periplasmic adaptor subunit [K03585]
* AADV58_05400: efflux RND transporter permease subunit [K18138]
* AADV58_06995: efflux RND transporter permease subunit [K18138]
* AADV58_07735: multidrug efflux RND transporter permease subunit [K18138]
* AADV58_02905: TolC family outer membrane protein [K12340]
* AADV58_11165: TolC family protein [K12340]
* AADV58_13145: TolC family protein [K12340]
* lpxA (AADV58_10975): (GenBank) acyl-ACP--UDP-N-acetylglucosamine O-acyltransferase [K00677; EC 2.3.1.129]
